Cellular respiration > tricarboxylic acid cycle > succinate dehydrogenase complex > components > membrane-anchor component SDH3
Oryza sativa ssp. japonica, MapMan bin assignment (PLAZA 5.0)

Identifier: 2.3.6.1.3
Parent bin: Cellular respiration > tricarboxylic acid cycle > succinate dehydrogenase complex > components

Genes assigned to this bin (2):
- LOC4343404 (succinate dehydrogenase subunit 3-2, mitochondrial-like)
- LOC4328125 (succinate dehydrogenase subunit 3-1, mitochondrial-like)
